One subsystem of EMBL GEMs Altererythrobacter xiamenensis CGMCC 1 12494, a genome-scale metabolic model of Altererythrobacter xiamenensis CGMCC 1 12494: 3 reactions.
The model file names no subsystems; reactions are grouped by the subsystem or pathway that their identifiers have in BiGG, VMH, KEGG or MetaCyc, so a group may be only a fragment of its pathway.

1. PLIPA1E160, EC 3.1.1.32
   H2O + Phosphatidylethanolamine (dihexadecanoyl, n-C16:0) => 2-Acyl-sn-glycero-3-phosphoethanolamine (n-C16:0) + H+ + Hexadecanoate (n-C16:0)  (cytosol)

2. PLIPA1E180, EC 3.1.1.32
   H2O + Phosphatidylethanolamine (dioctadecanoyl, n-C18:0) => 2-Acyl-sn-glycero-3-phosphoethanolamine (n-C18:0) + H+ + Octadecanoate (n-C18:0)  (cytosol)

3. FAS200
   3 H+ + Malonyl-CoA + 2 NADPH + Octadecanoate (n-C18:0) => CO2 + CoA + H2O + 2 NADP+ + Arachidic acid  (cytosol)

Subsystem: Fatty Acid Metabolism